Organism: Streptomyces hundungensis. Proteins placed by automatic annotation (unreviewed entries).

Sub-pathway: D-alanine from L-alanine
Step 1 of 1: alanine racemase (EC 5.1.1.1). Genes: alr (DWB77_03177, A0A387HC63)
  L-alanine = D-alanine [RHEA:20249]

Pathway: D-alanine biosynthesis (amino-acid biosynthesis) in Streptomyces hundungensis.
